# Nsd3
Organism: Rattus norvegicus (translated from human by orthology)
Evidence: text mining, prediction, high-throughput screens or automatic expansion of pathway diagrams; not curated as such by hand
Identifier: A0A0G2K001

Text-mined or predicted regulation:
- Nsd2 induces transcription of Nsd3 [ExTRI; PMID 20599755, 23011637]
- Transcription factors without a cited paper, each regulates transcription of Nsd3: A0A8I5ZMQ8, E2f4, Egr1, Ets1, Fos, Foxa1, Hnf4a, Prdm14, Tfap2c, Zfp263 [PAZAR, DoRothEA confidence D]; A6JL60 [ARACNe-GTEx, ReMap, DoRothEA confidence C]; Erg [ReMap, DoRothEA confidence D]; Gata3 [JASPAR, PAZAR, DoRothEA confidence C]